Triacylglycerol biosynthesis in Geodermatophilus pulveris

Class: Glycerolipid metabolism. Proteins placed by automatic annotation (unreviewed entries).

Member: diacylglycerol O-acyltransferase (EC 2.3.1.20). Genes: SAMN06893096_101402 (A0A239B4S5), SAMN06893096_10484 (A0A239EER9)
  an acyl-CoA + a 1,2-diacyl-sn-glycerol = a triacyl-sn-glycerol + CoA [RHEA:10868]
